Organism: Nannochloropsis salina CCMP1776. Proteins placed by automatic annotation (unreviewed entries).

Sub-pathway: UMP from uridine
Step 1 of 1: uridine/cytidine kinase (EC 2.7.1.48). Genes: NSK_007291 (A0A4D9CQD5)
  cytidine + ATP = CMP + ADP + H(+) [RHEA:24674]
  uridine + ATP = UMP + ADP + H(+) [RHEA:16825]

Pathway: UMP biosynthesis via salvage pathway (pyrimidine metabolism) in Nannochloropsis salina CCMP1776.
